L-kynurenine degradation in Kribbella solani

Class: Amino-acid degradation. Proteins placed by automatic annotation (unreviewed entries).

Sub-pathway: L-alanine and anthranilate from L-kynurenine
Step 1 of 1: kynureninase (EC 3.7.1.3). Genes: HDA44_000623 (A0A841DFJ4), kynU (HDA44_006897, A0A841E3D1)
  L-kynurenine + H2O = anthranilate + L-alanine + H(+) [RHEA:16813]
  3-hydroxy-L-kynurenine + H2O = 3-hydroxyanthranilate + L-alanine + H(+) [RHEA:25143]
